Protein homeostasis > ubiquitin-proteasome system > ubiquitin-fold protein conjugation > SUMO conjugation (sumoylation) > SUMO chain-forming-ligase E4 enzyme (PIAL)
Oryza brachyantha, MapMan bin assignment (PLAZA 5.0)

Identifier: 19.2.2.2.5
Parent bin: Protein homeostasis > ubiquitin-proteasome system > ubiquitin-fold protein conjugation > SUMO conjugation (sumoylation)

Genes assigned to this bin (1):
- LOC102713190 (E4 SUMO-protein ligase PIAL2-like)
